Organism: Spirodela polyrhiza
Source: MapMan bin assignment (PLAZA 5.0)

Genes assigned to this bin (2):
- Spipo21G0037800
- Spipo21G0037900

MapMan bin: RNA processing > RNA modification > tRNA methylation > tRNA guanosine-methyltransferase (TRM3)
Identifier: 16.5.7.8
Parent bin: RNA processing > RNA modification > tRNA methylation
